A KEGG organism pathway
Organism: Desulfoferula mesophila (Prokaryotes > Bacteria > Thermodesulfobacteriota > Desulfoferula)
Derived from the reference map by orthology, which does not show that the pathway is active here.

Genes
* mutS (FAK_25460): DNA mismatch repair protein MutS [K03555]
* mutS2 (FAK_11160): endonuclease MutS2 [K07456]
* mutL (FAK_33580): DNA mismatch repair protein MutL [K03572]
* FAK_33500: DNA helicase [K03657; EC 5.6.2.4]
* xseA (FAK_24550): exodeoxyribonuclease 7 large subunit [K03601; EC 3.1.11.6]
* xseB (FAK_24530): exodeoxyribonuclease 7 small subunit [K03602; EC 3.1.11.6]
* recJ (FAK_29520): single-stranded-DNA-specific exonuclease RecJ [K07462; EC 3.1.-.-]
* FAK_27550: hypothetical protein [K03111]
* FAK_06280: DNA-directed DNA polymerase [K02337; EC 2.7.7.7]
* dnaE (FAK_25310): DNA-directed DNA polymerase [K02337; EC 2.7.7.7]
* dnaN (FAK_00020): DNA polymerase III subunit beta [K02338; EC 2.7.7.7]
* FAK_28750: hypothetical protein [K02343; EC 2.7.7.7]
* holA (FAK_28340): DNA polymerase III subunit delta [K02340; EC 2.7.7.7]
* holB (FAK_41880): DNA polymerase III subunit delta' [K02341; EC 2.7.7.7]
* FAK_12880: hypothetical protein [K02342; EC 2.7.7.7]
* FAK_15210: hypothetical protein [K02342; EC 2.7.7.7]
* FAK_03730: hypothetical protein [K02339; EC 2.7.7.7]
* ligA (FAK_13920): DNA ligase [K01972; EC 6.5.1.2]

Name of this pathway: Mismatch repair - Desulfoferula mesophila
KEGG pathway dmp03430
Class: Genetic Information Processing > Replication and repair
